Organism: Rhodocyclaceae bacterium Thauera-like, genome GCA_002863805.1 (Betaproteobacteria); 2 of 3 orthologous groups of one pathway present.

- SrkA, Homoserine kinase (COG2334; EC 2.7.1.39): B4966_01815 (AUL99051.1, 316 aa)
- ThrC, Threonine synthase (COG0498; EC 4.2.3.1): B4966_05350 (AUM01465.1, 480 aa)
Not found in this genome: ThrB (COG0083)

Pathway or system: Threonine biosynthesis.
